L-phenylalanine biosynthesis in Algoriphagus boritolerans DSM 17298 = JCM 18970

Class: Amino-acid biosynthesis. Proteins placed by automatic annotation (unreviewed entries).

Sub-pathway: phenylpyruvate from prephenate
Step 1 of 1: prephenate dehydratase (EC 4.2.1.51). Genes: SAMN03080598_00214 (A0A1H5S1Z8)
  prephenate + H(+) = 3-phenylpyruvate + CO2 + H2O [RHEA:21648]
